Organism: Nocardioides marmotae. Proteins placed by automatic annotation (unreviewed entries).

Sub-pathway: L-homocysteine from S-adenosyl-L-homocysteine
Step 1 of 1: adenosylhomocysteinase (EC 3.13.2.1). Genes: ahcY (GGQ22_08280, A0A6I3IXH8)
  S-adenosyl-L-homocysteine + H2O = L-homocysteine + adenosine [RHEA:21708]

Pathway: L-homocysteine biosynthesis (amino-acid biosynthesis) in Nocardioides marmotae.
